Organism: Salidesulfovibrio onnuriiensis IOR2, genome GCF_008001235.1 (Thermodesulfobacteriota); 8 of 16 orthologous groups of one pathway present.

- RpoA, DNA-directed RNA polymerase, alpha subunit/40 kD subunit (COG0202): FGL65_RS14770 (WP_147822039.1, 346 aa)
- RpoB, DNA-directed RNA polymerase, beta subunit/140 kD subunit (COG0085): FGL65_RS14935 (WP_147822069.1, 1372 aa)
- RpoC, DNA-directed RNA polymerase, beta' subunit/160 kD subunit (COG0086): FGL65_RS14930 (WP_147822068.1, 1382 aa)
- RpoD, DNA-directed RNA polymerase, sigma subunit (sigma70/sigma32) (COG0568): FGL65_RS01840 (WP_147819329.1, 334 aa), FGL65_RS11870 (WP_147821402.1, 587 aa)
- RpoE, DNA-directed RNA polymerase specialized sigma subunit, sigma24 family (COG1595): FGL65_RS07790 (WP_250645599.1, 188 aa), FGL65_RS16295 (WP_147822311.1, 182 aa), FGL65_RS16330 (WP_147822318.1, 193 aa)
- RpoN, DNA-directed RNA polymerase specialized sigma subunit, sigma54 homolog (COG1508): FGL65_RS11725 (WP_147821375.1, 470 aa)
- RpoZ, DNA-directed RNA polymerase, subunit K/omega (COG1758): FGL65_RS11150 (WP_147821271.1, 77 aa)
- FliA, DNA-directed RNA polymerase specialized sigma subunit (COG1191): FGL65_RS11105 (WP_147821262.1, 261 aa)
Not found in this genome: RpoE (COG3343), RpoEps (COG5503), RpoF (COG1460), RPB5 (COG2012), RPB7 (COG1095), RPB9 (COG1594), RPB11 (COG1761), RPC10 (COG1996)

Pathway or system: RNA polymerase.
